Steroid hormone biosynthesis in unclassified Ruminococcaceae (metagenomic species pangenome msp_2014)
Subsystem of Gut microbiome atlas model msp_2014, a genome-scale metabolic model of unclassified Ruminococcaceae (metagenomic species pangenome msp_2014). It holds 4 reactions.
The model file names no subsystems; reactions are grouped by the subsystem or pathway that their identifiers have in BiGG, VMH, KEGG or MetaCyc, so a group may be only a fragment of its pathway.

1. Cortolone:NAD+ oxidoreductase (rxn03301), EC 1.1.1.53
   NADH + H+ + Urocortisone => NAD + Cortolone  (cytosol)

2. Cortol:NAD+ oxidoreductase (rxn03304), EC 1.1.1.53
   NADH + H+ + Urocortisol => NAD + Cortol  (cytosol)

3. 3alpha,20alpha,21-Trihydroxy-5beta-pregnane-11-one:NAD+ (rxn03313), EC 1.1.1.53
   NADH + H+ + 5beta-Pregnane-3alpha,21-diol-11,20-dione => NAD + 3alpha,20alpha,21-Trihydroxy-5beta-pregnane-11-one  (cytosol)

4. Pregnanediol:NAD+ oxidoreductase (rxn03316), EC 1.1.1.53
   NADH + H+ + 3alpha-Hydroxy-5beta-pregnane-20-one => NAD + Diol  (cytosol)